# Chloroalkane and chloroalkene degradation - Ampullimonas aquatilis
KEGG pathway aaqa00625
Organism: Ampullimonas aquatilis (Prokaryotes > Bacteria > Betaproteobacteria > Ampullimonas)
The steps and any description are KEGG's general ones. This genome's genes are matched to them by orthology.
Only part of this genome's gene assignments is listed here.
Class: Metabolism > Xenobiotics biodegradation and metabolism

Reactions:
* Acetylene => Ethylene. Acetylene + Reduced ferredoxin + 2 H+ + ATP + H2O <=> Ethylene + Oxidized ferredoxin + ADP + Orthophosphate (R05496, EC 1.18.6.1). Catalysed by nitrogenase molybdenum-iron protein alpha chain: nifD (ACMYR3_04180); nitrogenase iron protein NifH: nifH (ACMYR3_04175).
